# DNA damage response > nucleotide excision repair (NER) > multi-functional TFIIh complex > core module > subunit TFB2

Organism: Triticum turgidum
Source: MapMan bin assignment (PLAZA 5.0)

Genes assigned to this bin (2):
- TRITD2Av1G288550
- TRITD2Bv1G257370

Identifier: 14.6.3.2.5
Parent bin: DNA damage response > nucleotide excision repair (NER) > multi-functional TFIIh complex > core module
